Organism: Nocardioides soli. Proteins placed by automatic annotation (unreviewed entries).

Sub-pathway: alpha-ribazole from 5,6-dimethylbenzimidazole
Step 1 of 2: nicotinate-nucleotide--dimethylbenzimidazole phosphoribosyltransferase (EC 2.4.2.21). Genes: cobT (FHU40_004420, A0A7W4Z310)
  5,6-dimethylbenzimidazole + nicotinate beta-D-ribonucleotide = alpha-ribazole 5'-phosphate + nicotinate + H(+) [RHEA:11196]

Pathway: alpha-ribazole biosynthesis (nucleoside biosynthesis) in Nocardioides soli.
